# Tryptophan metabolism - Dermacentor silvarum
KEGG pathway dsv00380
Organism: Dermacentor silvarum (Eukaryotes > Animals > other Arthropods > Chelicerates)
Projected from a reference pathway through KEGG orthologs, so not all of it need apply to this organism.
Class: Metabolism > Amino acid metabolism

## Tryptophan metabolism, tryptophan => kynurenine => 2-aminomuconate (module M00038, partly present)
1. L-Tryptophan => L-Formylkynurenine. L-Tryptophan + Oxygen <=> L-Formylkynurenine (R00678, EC 1.13.11.11). Catalysed by tryptophan 2,3-dioxygenase: vermilion (119449428).
2. L-Formylkynurenine => L-Kynurenine. Reaction R01959. No gene is listed for this step.
3. L-Kynurenine => 3-Hydroxy-L-kynurenine. L-Kynurenine + Oxygen + NADPH + H+ <=> 3-Hydroxy-L-kynurenine + NADP+ + H2O (R01960, EC 1.14.13.9). Catalysed by kynurenine 3-monooxygenase: cn (119464321).
4. 3-Hydroxy-L-kynurenine => 3-Hydroxyanthranilate. 3-Hydroxy-L-kynurenine + H2O <=> 3-Hydroxyanthranilate + L-Alanine (R02668, EC 3.7.1.3). Catalysed by kynureninase: 119460623, 119461998.
5. 3-Hydroxyanthranilate => 2-Amino-3-carboxymuconate semialdehyde. 3-Hydroxyanthranilate + Oxygen <=> 2-Amino-3-carboxymuconate semialdehyde (R02665, EC 1.13.11.6). Catalysed by 3-hydroxyanthranilate 3,4-dioxygenase: 119445812.
6. 2-Amino-3-carboxymuconate semialdehyde => 2-Aminomuconate semialdehyde. 2-Amino-3-carboxymuconate semialdehyde <=> 2-Aminomuconate semialdehyde + CO2 (R04323, EC 4.1.1.45). Catalysed by aminocarboxymuconate-semialdehyde decarboxylase: 119440096, 119440098.
7. 2-Aminomuconate semialdehyde => 2-Aminomuconate. 2-Aminomuconate semialdehyde + NAD+ + H2O <=> 2-Aminomuconate + H+ + NADH (R03889, EC 1.2.1.32). Catalysed by aminomuconate-semialdehyde dehydrogenase: 119450269.

## Melatonin biosynthesis, animals, tryptophan => serotonin => melatonin (module M00037, partly present)
1. L-Tryptophan => 5-Hydroxy-L-tryptophan. Tetrahydrobiopterin + L-Tryptophan + Oxygen <=> 5-Hydroxy-L-tryptophan + Dihydrobiopterin + H2O (R01814, EC 1.14.16.4). Catalysed by tryptophan 5-monooxygenase: 119465379.
2. 5-Hydroxy-L-tryptophan => Serotonin. 5-Hydroxy-L-tryptophan <=> Serotonin + CO2 (R02701, EC 4.1.1.28). Catalysed by aromatic-L-amino-acid/L-tryptophan decarboxylase: 119436954.
3. Serotonin => N-Acetylserotonin. Reaction R02911. No gene is listed for this step.
4. N-Acetylserotonin => Melatonin. Reaction R03130. No gene is listed for this step.

## Further reactions
- L-Tryptophan => Tryptamine. L-Tryptophan <=> Tryptamine + CO2 (R00685, EC 4.1.1.105, 4.1.1.28). Catalysed by aromatic-L-amino-acid/L-tryptophan decarboxylase: 119436954.
- 3-Hydroxyanthranilate => Cinnavalininate. 2 3-Hydroxyanthranilate + 4 Oxygen <=> Cinnavalininate + 2 Superoxide + 2 Hydrogen peroxide + 2 H+ (R02670, EC 1.11.1.6). Catalysed by catalase: 119463335.
- Indole-3-acetaldehyde => Indole-3-acetate. Indole-3-acetaldehyde + NAD+ + H2O <=> Indole-3-acetate + NADH + H+ (R02678, EC 1.2.1.3). Catalysed by aldehyde dehydrogenase (NAD+): 119442476, 119442477, 119464424, 119465221; aldehyde dehydrogenase family 9 member A1: 119442151; aldehyde dehydrogenase family 7 member A1: Aldh7A1 (119446853).
- L-Formylkynurenine => Formylanthranilate. L-Formylkynurenine + H2O <=> Formylanthranilate + L-Alanine (R03936, EC 3.7.1.3). Catalysed by kynureninase: 119460623, 119461998.
- L-Kynurenine => Anthranilate. L-Kynurenine + H2O <=> Anthranilate + L-Alanine (R00987, EC 3.7.1.3). Catalysed by kynureninase: 119460623, 119461998.
- L-Kynurenine => 4-(2-Aminophenyl)-2,4-dioxobutanoate. L-Kynurenine + 2-Oxoglutarate <=> 4-(2-Aminophenyl)-2,4-dioxobutanoate + L-Glutamate (R01956, EC 2.6.1.7). Catalysed by kynurenine---oxoglutarate transaminase / cysteine-S-conjugate beta-lyase / glutamine---phenylpyruvate transaminase: 119433155, 119436521, Kyat (119436747), 119441775, 119464417.
- 3-Hydroxy-L-kynurenine => 4-(2-Amino-3-hydroxyphenyl)-2,4-dioxobutanoate. 3-Hydroxy-L-kynurenine + 2-Oxoglutarate <=> 4-(2-Amino-3-hydroxyphenyl)-2,4-dioxobutanoate + L-Glutamate (R04171, EC 2.6.1.7). Catalysed by kynurenine---oxoglutarate transaminase / cysteine-S-conjugate beta-lyase / glutamine---phenylpyruvate transaminase: 119433155, 119436521, Kyat, 119441775, 119464417.
- 3-Hydroxykynurenamine => 4,8-Dihydroxyquinoline. 3-Hydroxykynurenamine + Oxygen <=> 4,8-Dihydroxyquinoline + Ammonia + Hydrogen peroxide (R04907, EC 1.4.3.4). Catalysed by monoamine oxidase: 119442062, 119442063, 119456512.
- 2-Oxoadipate => Glutaryl-CoA. 2-Oxoadipate + CoA + NAD+ <=> Glutaryl-CoA + CO2 + NADH + H+ (R01933, EC 1.2.1.-). Catalysed by dihydrolipoyl dehydrogenase: 119460694; 2-oxoglutarate dehydrogenase E2 component (dihydrolipoamide succinyltransferase): 119457876, 119457879; 2-oxoadipate dehydrogenase E1 component: 119457577.
- Glutaryl-CoA => Crotonoyl-CoA. Glutaryl-CoA + Electron-transferring flavoprotein <=> Crotonoyl-CoA + Reduced electron-transferring flavoprotein + CO2 (R02488, EC 1.3.8.6). Catalysed by glutaryl-CoA dehydrogenase: 119445350.
- Crotonoyl-CoA => (S)-3-Hydroxybutanoyl-CoA. (S)-3-Hydroxybutanoyl-CoA <=> Crotonoyl-CoA + H2O (R03026, EC 4.2.1.17). Catalysed by enoyl-CoA hydratase: 119452891; enoyl-CoA hydratase / long-chain 3-hydroxyacyl-CoA dehydrogenase: Mtpalpha (119465929).
- (S)-3-Hydroxybutanoyl-CoA => Acetoacetyl-CoA. (S)-3-Hydroxybutanoyl-CoA + NAD+ <=> Acetoacetyl-CoA + NADH + H+ (R01975, EC 1.1.1.35). Catalysed by 3-hydroxyacyl-CoA dehydrogenase: 119436570.
- Acetoacetyl-CoA => Acetyl-CoA. 2 Acetyl-CoA <=> CoA + Acetoacetyl-CoA (R00238, EC 2.3.1.9). Catalysed by acetyl-CoA C-acetyltransferase: 119434097, 119461382, 119461383.
- 5-Hydroxykynurenine => 5-Hydroxykynurenamine. 5-Hydroxykynurenamine + CO2 <=> 5-Hydroxykynurenine (R04909, EC 4.1.1.28). Catalysed by aromatic-L-amino-acid/L-tryptophan decarboxylase: 119436954.
- 5-Hydroxykynurenamine => 4,6-Dihydroxyquinoline. 5-Hydroxykynurenamine + H2O + Oxygen <=> 4,6-Dihydroxyquinoline + Ammonia + Hydrogen peroxide + H2O (R04908, EC 1.4.3.4). Catalysed by monoamine oxidase: 119442062, 119442063, 119456512.
- Serotonin => 5-Hydroxyindoleacetaldehyde. Serotonin + H2O + Oxygen <=> 5-Hydroxyindoleacetaldehyde + Ammonia + Hydrogen peroxide (R02908, EC 1.4.3.4). Catalysed by monoamine oxidase: 119442062, 119442063, 119456512.
- 5-Hydroxyindoleacetaldehyde => 5-Hydroxyindoleacetate. 5-Hydroxyindoleacetaldehyde + NAD+ + H2O <=> 5-Hydroxyindoleacetate + H+ + NADH (R04903, EC 1.2.1.3). Catalysed by aldehyde dehydrogenase (NAD+): 119442476, 119442477, 119464424, 119465221; aldehyde dehydrogenase family 9 member A1: 119442151; aldehyde dehydrogenase family 7 member A1: Aldh7A1.
- Serotonin => N-Methylserotonin. S-Adenosyl-L-methionine + Serotonin <=> S-Adenosyl-L-homocysteine + N-Methylserotonin (R02910, EC 2.1.1.49). Catalysed by methyltransferase: 119434542.
- Tryptamine => Indole-3-acetaldehyde. Tryptamine + H2O + Oxygen <=> Indole-3-acetaldehyde + Ammonia + Hydrogen peroxide (R02173, EC 1.4.3.4). Catalysed by monoamine oxidase: 119442062, 119442063, 119456512.
- Tryptamine => N-Methyltryptamine. S-Adenosyl-L-methionine + Tryptamine <=> S-Adenosyl-L-homocysteine + N-Methyltryptamine (R02174, EC 2.1.1.49). Catalysed by methyltransferase: 119434542.
